Lipoprotein biosynthesis (diacylglyceryl transfer) in Salibacterium halotolerans

Class: Protein modification. Proteins placed by automatic annotation (unreviewed entries).

Member: phosphatidylglycerol--prolipoprotein diacylglyceryl transferase (EC 2.5.1.145). Genes: lgt (SAMN05518683_11732, A0A1I5VSF9)
  L-cysteinyl-[prolipoprotein] + a 1,2-diacyl-sn-glycero-3-phospho-(1'-sn-glycerol) = an S-1,2-diacyl-sn-glyceryl-L-cysteinyl-[prolipoprotein] + sn-glycerol 1-phosphate + H(+) [RHEA:56712]
